Peptidoglycan biosynthesis in Enterococcus asini ATCC 700915

Class: Cell wall biogenesis. Proteins placed by automatic annotation (unreviewed entries).

Member: D-alanine--D-alanine ligase (EC 6.3.2.4). Genes: ddl (UAS_01928, R2RQC1)
  2 D-alanine + ATP = D-alanyl-D-alanine + ADP + phosphate + H(+) [RHEA:11224]
Member: UDP-N-acetylmuramate dehydrogenase (EC 1.3.1.98). Genes: murB (UAS_00381, R2Q270)
  UDP-N-acetyl-alpha-D-muramate + NADP(+) = UDP-N-acetyl-3-O-(1-carboxyvinyl)-alpha-D-glucosamine + NADPH + H(+) [RHEA:12248]
Member: glutamate racemase (EC 5.1.1.3). Genes: murI (UAS_00962, R2S5L2)
  L-glutamate = D-glutamate [RHEA:12813]
Member: UDP-N-acetylmuramoyl-L-alanine--D-glutamate ligase (EC 6.3.2.9). Genes: murD (UAS_01480, R2PR66)
  UDP-N-acetyl-alpha-D-muramoyl-L-alanine + D-glutamate + ATP = UDP-N-acetyl-alpha-D-muramoyl-L-alanyl-D-glutamate + ADP + phosphate + H(+) [RHEA:16429]
Member: UDP-N-acetylmuramoyl-L-alanyl-D-glutamate--L-lysine ligase (EC 6.3.2.7). Genes: murE (UAS_00061, R2SBX0)
  UDP-N-acetyl-alpha-D-muramoyl-L-alanyl-D-glutamate + L-lysine + ATP = UDP-N-acetyl-alpha-D-muramoyl-L-alanyl-gamma-D-glutamyl-L-lysine + ADP + phosphate + H(+) [RHEA:17969]
Member: UDP-N-acetylglucosamine 1-carboxyvinyltransferase (EC 2.5.1.7). Genes: murA (UAS_00527, R2Q257), murA (UAS_00429, R2S5A8)
  phosphoenolpyruvate + UDP-N-acetyl-alpha-D-glucosamine = UDP-N-acetyl-3-O-(1-carboxyvinyl)-alpha-D-glucosamine + phosphate [RHEA:18681]
Member: phospho-N-acetylmuramoyl-pentapeptide-transferase (EC 2.7.8.13). Genes: mraY (UAS_01481, R2PUS2)
  UDP-N-acetyl-alpha-D-muramoyl-L-alanyl-gamma-D-glutamyl-L-lysyl-D-alanyl-D-alanine + di-trans,octa-cis-undecaprenyl phosphate = Mur2Ac(oyl-L-Ala-gamma-D-Glu-L-Lys-D-Ala-D-Ala)-di-trans,octa-cis-undecaprenyl diphosphate + UMP [RHEA:21920]
Member: undecaprenyldiphospho-muramoylpentapeptide beta-N-acetylglucosaminyltransferase (EC 2.4.1.227). Genes: murG (UAS_01479, R2S2E7)
  Mur2Ac(oyl-L-Ala-gamma-D-Glu-L-Lys-D-Ala-D-Ala)-di-trans,octa-cis-undecaprenyl diphosphate + UDP-N-acetyl-alpha-D-glucosamine = beta-D-GlcNAc-(1->4)-Mur2Ac(oyl-L-Ala-gamma-D-Glu-L-Lys-D-Ala-D-Ala)-di-trans,octa-cis-undecaprenyl diphosphate + UDP + H(+) [RHEA:23192]
Member: UDP-N-acetylmuramate--L-alanine ligase (EC 6.3.2.8). Genes: murC (UAS_00867, R2S5A5)
  UDP-N-acetyl-alpha-D-muramate + L-alanine + ATP = UDP-N-acetyl-alpha-D-muramoyl-L-alanine + ADP + phosphate + H(+) [RHEA:23372]
Member: UDP-N-acetylmuramoyl-tripeptide--D-alanyl-D-alanine ligase (EC 6.3.2.10). Genes: murF (UAS_01927, R2SBV0)
  D-alanyl-D-alanine + UDP-N-acetyl-alpha-D-muramoyl-L-alanyl-gamma-D-glutamyl-meso-2,6-diaminopimelate + ATP = UDP-N-acetyl-alpha-D-muramoyl-L-alanyl-gamma-D-glutamyl-meso-2,6-diaminopimeloyl-D-alanyl-D-alanine + ADP + phosphate + H(+) [RHEA:28374]
  UDP-N-acetyl-alpha-D-muramoyl-L-alanyl-gamma-D-glutamyl-L-lysine + D-alanyl-D-alanine + ATP = UDP-N-acetyl-alpha-D-muramoyl-L-alanyl-gamma-D-glutamyl-L-lysyl-D-alanyl-D-alanine + ADP + phosphate + H(+) [RHEA:16085]
Member: lipid II isoglutaminyl synthase (glutamine-hydrolyzing) (EC 6.3.5.13); glutaminase (EC 3.5.1.2). Genes: gatD (UAS_00145, R2S4J0)
  beta-D-GlcNAc-(1->4)-Mur2Ac(oyl-L-Ala-gamma-D-Glu-L-Lys-D-Ala-D-Ala)-di-trans,octa-cis-undecaprenyl diphosphate + L-glutamine + ATP + H2O = beta-D-GlcNAc-(1->4)-Mur2Ac(oyl-L-Ala-D-isoglutaminyl-L-Lys-D-Ala-D-Ala)-di-trans,octa-cis-undecaprenyl diphosphate + L-glutamate + ADP + phosphate + H(+) [RHEA:57928]
  L-glutamine + H2O = L-glutamate + NH4(+) [RHEA:15889]
Member: lipid II isoglutaminyl synthase (glutamine-hydrolyzing) (EC 6.3.5.13). Genes: murT (UAS_00146, R2SC73)
  beta-D-GlcNAc-(1->4)-Mur2Ac(oyl-L-Ala-gamma-D-Glu-L-Lys-D-Ala-D-Ala)-di-trans,octa-cis-undecaprenyl diphosphate + L-glutamine + ATP + H2O = beta-D-GlcNAc-(1->4)-Mur2Ac(oyl-L-Ala-D-isoglutaminyl-L-Lys-D-Ala-D-Ala)-di-trans,octa-cis-undecaprenyl diphosphate + L-glutamate + ADP + phosphate + H(+) [RHEA:57928]
  beta-D-GlcNAc-(1->4)-Mur2Ac(oyl-L-Ala-gamma-D-Glu-L-Lys-D-Ala-D-Ala)-di-trans,octa-cis-undecaprenyl diphosphate + ATP = beta-D-GlcNAc-(1->4)-Mur2Ac(oyl-L-Ala-gamma-D-O-P-Glu-L-Lys-D-Ala-D-Ala)-di-trans,octa-cis-undecaprenyl diphosphate + ADP [RHEA:59488]
  beta-D-GlcNAc-(1->4)-Mur2Ac(oyl-L-Ala-gamma-D-O-P-Glu-L-Lys-D-Ala-D-Ala)-di-trans,octa-cis-undecaprenyl diphosphate + NH4(+) = beta-D-GlcNAc-(1->4)-Mur2Ac(oyl-L-Ala-D-isoglutaminyl-L-Lys-D-Ala-D-Ala)-di-trans,octa-cis-undecaprenyl diphosphate + phosphate + H(+) [RHEA:57932]
Other members. Genes: UAS_02284 (R2PIZ7), UAS_01335 (R2PUA9), UAS_01359 (R2S239)
